alpha-Linolenic acid metabolism in Halobacillus ihumii
Subsystem of 2686092.3 (emmamglass/ProbioticsAndWomensHealth), a genome-scale metabolic model of Halobacillus ihumii. It holds 3 reactions and 2 genes.
The model file names no subsystems; reactions are grouped by the subsystem or pathway that their identifiers have in BiGG, VMH, KEGG or MetaCyc, so a group may be only a fragment of its pathway.
The model names genes by KEGG entries, such as hli:HLI_17160. These are probably homologs, not this organism's own genes.

reaction | equation | compartment | EC | gene rule | PMID
rxn07689_c: rxn07689 | (+)-7-Isojasmonic acid CoA + Acetyl-CoA ⇌ 3-Oxo-OPC4-CoA + CoA | cytosol | 2.3.1.16 | hli:HLI_17160 or hmn:HM131_02750 | -
rxn07681_c: rxn07681 | OPC6-CoA + Acetyl-CoA ⇌ 3-Oxo-OPC8-CoA + CoA | cytosol | 2.3.1.16 | hli:HLI_17160 or hmn:HM131_02750 | -
rxn07685_c: rxn07685 | OPC4-CoA + Acetyl-CoA ⇌ 3-Oxo-OPC6-CoA + CoA | cytosol | 2.3.1.16 | hli:HLI_17160 or hmn:HM131_02750 | -

Genes: hli:HLI_17160, hmn:HM131_02750